Organism: Homo sapiens

Components:
- ZNF225 (Zinc finger protein 225, UniProt Q9UK10)
- ZNF221 (Zinc finger protein 221, UniProt Q9UK13)

hu.MAP: huMAP3_03344.1
Evidence: machine learning method evidence used in automatic assertion (ECO:0008004)

Complex: Predicted complex ZNF221-ZNF225
Complex Portal accession: CPX-23728